Propanoate degradation in Streptomyces carminius

Class: Organic acid metabolism. Proteins placed by automatic annotation (unreviewed entries).

Member: aconitate hydratase (EC 4.2.1.3). Genes: acnA (CUT44_32200, A0A2M8LPI1)
  citrate = D-threo-isocitrate [RHEA:10336]
Member: 3-isopropylmalate dehydratase (EC 4.2.1.33). Genes: leuC (CUT44_06040, A0A2M8M539)
  (2R,3S)-3-isopropylmalate = (2S)-2-isopropylmalate [RHEA:32287]
